Organism: Croceibacterium soli. Proteins placed by automatic annotation (unreviewed entries).

Sub-pathway: 5,6,7,8-tetrahydrofolate from 7,8-dihydrofolate
Step 1 of 1: dihydrofolate reductase (EC 1.5.1.3). Genes: GRI75_00495 (A0A6I4UMC5)
  (6S)-5,6,7,8-tetrahydrofolate + NADP(+) = 7,8-dihydrofolate + NADPH + H(+) [RHEA:15009]

Not placed at a step:
Other members. Genes: folK (GRI75_02485, A0A6I4URX4)

Pathway: tetrahydrofolate biosynthesis (cofactor biosynthesis) in Croceibacterium soli.
